EMBL GEMs Oribacterium parvum ACB1: Arginine and proline metabolism
Organism: Oribacterium parvum ACB1
6 reactions and 4 genes.
The model file names no subsystems; reactions are grouped by the subsystem or pathway that their identifiers have in BiGG, VMH, KEGG or MetaCyc, so a group may be only a fragment of its pathway.

- 5-Methylthio-D-ribose + ATP -> ADP + H+ + 5-Methylthio-5-deoxy-D-ribose 1-phosphate in the cytosol. 5-methylthioribose kinase (EC 2.7.1.100), no gene assigned.
- 5-Methylthio-5-deoxy-D-ribose 1-phosphate <-> 5-Methylthio-5-deoxy-D-ribulose 1-phosphate in the cytosol. 5-methylthioribose-1-phosphate isomerase (EC 5.3.1.23), encoded by mtnA.
- 5-Methylthio-5-deoxy-D-ribulose 1-phosphate -> H2O + 2,3-diketo-5-methylthio-1-phosphopentane in the cytosol. 5-Methylthio-5-deoxy-D-ribulose 1-phosphate dehydratase (EC 4.2.1.109), no gene assigned.
- 3 H2O + 2 NAD+ + 2,3-diketo-5-methylthio-1-phosphopentane -> Formate + 4 H+ + 2 NADH + Phosphate + 2-keto-4-methylthiobutyrate in the cytosol. 2,3-diketo-5-methylthio-1-phosphopentane degradation reaction, no gene assigned.
- L-Glutamate + 2-keto-4-methylthiobutyrate -> 2-Oxoglutarate + L-Methionine in the cytosol. 2-keto-4-methylthiobutyrate transamination (EC 2.6.1.5, 2.6.1.57), encoded by HMPREF9625_RS06135.
- Carbamoyl phosphate + Ornithine <-> L-Citrulline + H+ + Phosphate in the cytosol. Ornithine carbamoyltransferase (EC 2.1.3.3), encoded by argF or ygeW.